EMBL GEMs Pseudomonas saudimassiliensis: Alanine and Aspartate Metabolism
Organism: Pseudomonas saudimassiliensis
8 reactions and 9 genes.
The model file names no subsystems; reactions are grouped by the subsystem or pathway that their identifiers have in BiGG, VMH, KEGG or MetaCyc, so a group may be only a fragment of its pathway.

1. Alanine racemase (ALAR), EC 5.1.1.1
   L-Alanine ⇌ D-Alanine  (cytosol)
   Genes: WP_044501206.1

2. D-Amino acid dehydrogenase (DAAD), EC 1.4.99.1
   D-Alanine + Flavin adenine dinucleotide oxidized + H2O → Flavin adenine dinucleotide reduced + Ammonium + Pyruvate  (cytosol)
   Genes: WP_044500415.1 or WP_044501021.1

3. L-alanine transaminase (ALATA_L), EC 2.6.1.2
   2-Oxoglutarate + L-Alanine ⇌ L-Glutamate + Pyruvate  (cytosol)
   Genes: WP_044500657.1 or WP_044501298.1

4. Aspartate transaminase (ASPTA), EC 2.6.1.1
   2-Oxoglutarate + L-Aspartate ⇌ L-Glutamate + Oxaloacetate  (cytosol)
   Genes: WP_044500657.1 or WP_044501298.1

5. Aspartate semialdehyde dehydrogenase  irreversible (ASADi), EC 1.2.1.11
   4-Phospho-L-aspartate + H+ + Nicotinamide adenine dinucleotide phosphate - reduced → L-Aspartate 4-semialdehyde + Nicotinamide adenine dinucleotide phosphate + Phosphate  (cytosol)
   Genes: WP_044499886.1

6. L-asparaginase (ASNN), EC 3.5.1.38
   L-Asparagine + H2O → L-Aspartate + Ammonium  (cytosol)
   Genes: WP_044497603.1

7. Asparagine synthase (glutamine-hydrolysing) (ASNS1), EC 6.3.5.4
   L-Aspartate + ATP + L-Glutamine + H2O → AMP + L-Asparagine + L-Glutamate + H+ + Diphosphate  (cytosol)
   Genes: WP_044499036.1

8. L-aspartate oxidase (ASPO1), EC 1.4.3.2
   L-Aspartate + H2O + O2 → Hydrogen peroxide + Ammonium + Oxaloacetate  (cytosol)
   Genes: WP_044497934.1

Genes: WP_044501206.1, WP_044500657.1, WP_044501298.1, WP_044499886.1, WP_044497603.1, WP_044499036.1, WP_044497934.1, WP_044500415.1, WP_044501021.1